pyruvate decarboxylation to acetyl CoA

Organism: Kalanchoe fedtschenkoi
Source: KfedtschenkoiCyc enzyme list, placed on PMN pathways by enzyme name (computationally predicted pathway/genome database)

Reaction steps:
1. coenzyme A + a [pyruvate dehydrogenase E2 protein] N6-S-acetyldihydrolipoyl-L-lysine => acetyl-CoA + a [pyruvate dehydrogenase E2 protein] N6-dihydrolipoyl-L-lysine (EC 2.3.1.12; RXN0-1133)
   enzyme: lipoate acetyltransferase, encoded by Kaladp0073s0016, Kaladp0008s0201, Kaladp0008s0421, Kaladp0011s0441, Kaladp0011s0613, Kaladp0024s0202, Kaladp0027s0058, Kaladp0027s0062, Kaladp0058s0538, Kaladp0048s0508
   follows step 3
2. a [pyruvate dehydrogenase E2 protein] N6-dihydrolipoyl-L-lysine + NAD+ => a [pyruvate dehydrogenase E2 protein] N6-lipoyl-L-lysine + NADH + H+ (EC 1.8.1.4; RXN0-1132)
   enzyme: dihydrolipoamide dehydrogenase, encoded by Kaladp0068s0273, Kaladp0068s0250, Kaladp0066s0016, Kaladp0039s0306, Kaladp0039s0290, Kaladp0061s0004
3. pyruvate + a [pyruvate dehydrogenase E2 protein] N6-lipoyl-L-lysine + H+ => a [pyruvate dehydrogenase E2 protein] N6-S-acetyldihydrolipoyl-L-lysine + CO2 (EC 1.2.4.1; RXN0-1134)
   enzyme: pyruvate:[dihydrolipoyllysine-residue acetyltransferase]-lipoyllysine 2-oxidoreductase, encoded by Kaladp0026s0041, Kaladp0088s0044, Kaladp0095s0724, Kaladp0035s0047, Kaladp0050s0111, Kaladp0024s0658, Kaladp0071s0156, Kaladp0032s0217, Kaladp0070s0038

Genes (25): Kaladp0073s0016, Kaladp0008s0201, Kaladp0008s0421, Kaladp0011s0441, Kaladp0011s0613, Kaladp0024s0202, Kaladp0027s0058, Kaladp0027s0062, Kaladp0058s0538, Kaladp0048s0508, Kaladp0068s0273, Kaladp0068s0250, Kaladp0066s0016, Kaladp0039s0306, Kaladp0039s0290, Kaladp0061s0004, Kaladp0026s0041, Kaladp0088s0044, Kaladp0095s0724, Kaladp0035s0047, Kaladp0050s0111, Kaladp0024s0658, Kaladp0071s0156, Kaladp0032s0217, Kaladp0070s0038

Identifier: PYRUVDEHYD-PWY
Synonyms: pyruvate dehydrogenase complex; acetyl-CoA biosynthesis I (pyruvate dehydrogenase complex); pyruvic acid decarboxylation to acetyl CoA; pyruvate dehydrogenase system
Pathway class: Acetyl-CoA Biosynthesis; Carboxylic Acid Degradation
Part of: superpathway of acetyl-CoA biosynthesis; superpathway of cytosolic glycolysis (plants), pyruvate dehydrogenase and TCA cycle
Linked pathways: pyruvate -> Glycolysis; acetyl-CoA -> TCA cycle
Evidence in the reference record: experimental

Summary (from the reference record of this pathway):
General Information: 2-Oxo acid dehydrogenase complexes convert 2-oxo acids to the corresponding acyl-CoA derivatives in an irreversible reaction. Five members of this family are known at present, including the pyruvate dehydrogenase complex, the 2-oxoglutarate dehydrogenase complex, the branched-chain α-keto acid dehydrogenase complex, the glycine dehydrogenase complex, and the acetoin dehydrogenase complex. The 2-oxo acid dehydrogenase complexes share a common structure. They consist of three main components, namely a 2-oxo acid dehydrogenase (E1), a dihydrolipoamide acyltransferase (E2), and dihydrolipoamide dehydrogenase (E3). Plants have two forms of pyruvate dehydrogenase complex, one in the plastid and the other in the mitochondrion. The two complexes have distinct physiological roles. The plastid pyruvate dehydrogenase complex provides the main acetyl-CoA source for de novo fatty acid biosynthesis (fatty acid biosynthesis initiation I). The mitochondrial complex provides acetyl-CoA for the TCA cycle II (plants and fungi) cycle and NADH for oxidative phosphorylation. Both complexes are feedback inhibited by acetyl-CoA and NADH. However the two complexes differ in other aspects of enzyme characteristics. The mitochondrial complex but not the plastid one is regulated by phosphorylation. The plastid complex requires higher Mg2+ concentration and more alkaline pH for maximal enzyme activity [PMID 12631264].
